RNA processing > pre-RNA splicing > spliceosome-associated non-snRNP MOS4-associated complex (MAC) > associated components
Chenopodium quinoa, MapMan bin assignment (MapMan store resource 546)

Identifier: 16.1.3.2
Parent bin: RNA processing > pre-RNA splicing > spliceosome-associated non-snRNP MOS4-associated complex (MAC)
Child terms with annotated genes: RNA processing > pre-RNA splicing > spliceosome-associated non-snRNP MOS4-associated complex (MAC) > associated components > component MAC5 (2); RNA processing > pre-RNA splicing > spliceosome-associated non-snRNP MOS4-associated complex (MAC) > associated components > component Bud13 (2); RNA processing > pre-RNA splicing > spliceosome-associated non-snRNP MOS4-associated complex (MAC) > associated components > component Prp17 (2); RNA processing > pre-RNA splicing > spliceosome-associated non-snRNP MOS4-associated complex (MAC) > associated components > component CWC15 (2); RNA processing > pre-RNA splicing > spliceosome-associated non-snRNP MOS4-associated complex (MAC) > associated components > component SKIP/MAC6 (4); RNA processing > pre-RNA splicing > spliceosome-associated non-snRNP MOS4-associated complex (MAC) > associated components > component MAC7 (2); RNA processing > pre-RNA splicing > spliceosome-associated non-snRNP MOS4-associated complex (MAC) > associated components > component ISY1/MAC8 (2); RNA processing > pre-RNA splicing > spliceosome-associated non-snRNP MOS4-associated complex (MAC) > associated components > component SYF1/MAC9 (2); RNA processing > pre-RNA splicing > spliceosome-associated non-snRNP MOS4-associated complex (MAC) > associated components > component CRN/MAC10 (3); RNA processing > pre-RNA splicing > spliceosome-associated non-snRNP MOS4-associated complex (MAC) > associated components > component SYF2 (2); RNA processing > pre-RNA splicing > spliceosome-associated non-snRNP MOS4-associated complex (MAC) > associated components > component MOS2 (2); RNA processing > pre-RNA splicing > spliceosome-associated non-snRNP MOS4-associated complex (MAC) > associated components > component Bud31 (3)

RNA processing > pre-RNA splicing > spliceosome-associated non-snRNP MOS4-associated complex (MAC) > associated components > component MAC5 (2):
aur62037628-ra, aur62041065-ra

RNA processing > pre-RNA splicing > spliceosome-associated non-snRNP MOS4-associated complex (MAC) > associated components > component Bud13 (2):
aur62007222-ra, aur62018778-ra

RNA processing > pre-RNA splicing > spliceosome-associated non-snRNP MOS4-associated complex (MAC) > associated components > component Prp17 (2):
aur62005376-ra, aur62014039-ra

RNA processing > pre-RNA splicing > spliceosome-associated non-snRNP MOS4-associated complex (MAC) > associated components > component CWC15 (2):
- aur62035674-ra
- aur62017134-ra

RNA processing > pre-RNA splicing > spliceosome-associated non-snRNP MOS4-associated complex (MAC) > associated components > component SKIP/MAC6 (4):
aur62010919-ra aur62021432-ra aur62029022-ra aur62039009-ra

RNA processing > pre-RNA splicing > spliceosome-associated non-snRNP MOS4-associated complex (MAC) > associated components > component MAC7 (2):
- aur62037223-ra
- aur62026830-ra

RNA processing > pre-RNA splicing > spliceosome-associated non-snRNP MOS4-associated complex (MAC) > associated components > component ISY1/MAC8 (2):
- aur62014898-ra
- aur62031104-ra

RNA processing > pre-RNA splicing > spliceosome-associated non-snRNP MOS4-associated complex (MAC) > associated components > component SYF1/MAC9 (2):
aur62018141-ra, aur62034479-ra

RNA processing > pre-RNA splicing > spliceosome-associated non-snRNP MOS4-associated complex (MAC) > associated components > component CRN/MAC10 (3):
aur62011209-ra, aur62013278-ra, aur62019806-ra

RNA processing > pre-RNA splicing > spliceosome-associated non-snRNP MOS4-associated complex (MAC) > associated components > component SYF2 (2):
aur62013023-ra aur62010035-ra

RNA processing > pre-RNA splicing > spliceosome-associated non-snRNP MOS4-associated complex (MAC) > associated components > component MOS2 (2):
aur62008525-ra, aur62019030-ra

RNA processing > pre-RNA splicing > spliceosome-associated non-snRNP MOS4-associated complex (MAC) > associated components > component Bud31 (3):
- aur62042925-ra
- aur62034339-ra
- aur62033071-ra
